# Lipid metabolism > fatty acid biosynthesis > acetyl-CoA generation > plastidial acetyl-CoA synthetase

Organism: Chara braunii
Source: MapMan bin assignment (PLAZA 5.0)

Genes assigned to this bin (2):
- CBR_g19652
- CBR_g32518

Identifier: 5.1.2.3
Parent bin: Lipid metabolism > fatty acid biosynthesis > acetyl-CoA generation
